# Fructose and mannose metabolism - Mytilus californianus (California mussel)
KEGG pathway mcaf00051
Organism: Mytilus californianus (California mussel) (Eukaryotes > Animals > other Protostomes > Mollusks)
Projected from a reference pathway through KEGG orthologs, so not all of it need apply to this organism.
Class: Metabolism > Carbohydrate metabolism

## GDP-Man biosynthesis, Man => GDP-Man (module M01015, complete in this genome)
(1) D-Mannose => D-Mannose 6-phosphate. ATP + D-Mannose <=> ADP + D-Mannose 6-phosphate (R01326, EC 2.7.1.1). Catalysed by hexokinase: 127725676, 127735482, 127735484.
(2) D-Mannose 6-phosphate <=> D-Mannose 1-phosphate (R01818, EC 5.4.2.8). Catalysed by phosphomannomutase: 127708058.
(3) D-Mannose 1-phosphate => GDP-mannose. GTP + D-Mannose 1-phosphate <=> Diphosphate + GDP-mannose (R00885, EC 2.7.7.13). Catalysed by mannose-1-phosphate guanylyltransferase: 127701305, 127717495.

## GDP-L-Fuc biosynthesis, GDP-Man => GDP-L-Fuc (module M01016, complete in this genome)
(1) GDP-mannose => GDP-4-dehydro-6-deoxy-D-mannose. GDP-mannose <=> GDP-4-dehydro-6-deoxy-D-mannose + H2O (R00888, EC 4.2.1.47). Catalysed by GDPmannose 4,6-dehydratase: 127702941.
(2) GDP-4-dehydro-6-deoxy-D-mannose => GDP-L-fucose. GDP-L-fucose + NADP+ <=> GDP-4-dehydro-6-deoxy-D-mannose + NADPH + H+ (R05692, EC 1.1.1.271). Catalysed by GDP-L-fucose synthase: 127724246.

## Further reactions
* D-Fructose 6-phosphate <=> D-Mannose 6-phosphate. D-Mannose 6-phosphate <=> D-Fructose 6-phosphate (R00772, EC 5.3.1.8). Catalysed by mannose-6-phosphate isomerase: 127698278.
* D-Fructose => D-Fructose 6-phosphate. ATP + D-Fructose <=> ADP + D-Fructose 6-phosphate (R00760, EC 2.7.1.1). Catalysed by hexokinase: 127725676, 127735482, 127735484.
* D-Fructose 1,6-bisphosphate => D-Fructose 6-phosphate. D-Fructose 1,6-bisphosphate + H2O <=> D-Fructose 6-phosphate + Orthophosphate (R00762, EC 3.1.3.11). Catalysed by fructose-1,6-bisphosphatase I: 127734462.
* D-Fructose 1,6-bisphosphate <=> D-Glyceraldehyde 3-phosphate. D-Fructose 1,6-bisphosphate <=> Glycerone phosphate + D-Glyceraldehyde 3-phosphate (R01068, EC 4.1.2.13). Catalysed by fructose-bisphosphate aldolase, class I: 127712554, 127712731.
* D-Glyceraldehyde 3-phosphate <=> Glycerone phosphate (R01015, EC 5.3.1.1). Catalysed by triosephosphate isomerase (TIM): 127720651.
* beta-D-Fructose 2,6-bisphosphate => D-Fructose 6-phosphate. beta-D-Fructose 2,6-bisphosphate + H2O <=> D-Fructose 6-phosphate + Orthophosphate (R00763, EC 3.1.3.46). Catalysed by 6-phosphofructo-2-kinase / fructose-2,6-biphosphatase 1: 127732102.
* D-Fructose => D-Fructose 1-phosphate. ATP + D-Fructose <=> ADP + D-Fructose 1-phosphate (R00866, EC 2.7.1.3). Catalysed by ketohexokinase: 127711664, 127719892.
* D-Fructose 1-phosphate <=> Glycerone phosphate + D-Glyceraldehyde (R02568, EC 4.1.2.13). Catalysed by fructose-bisphosphate aldolase, class I: 127712554, 127712731.
* D-Glyceraldehyde => D-Glyceraldehyde 3-phosphate. ATP + D-Glyceraldehyde <=> ADP + D-Glyceraldehyde 3-phosphate (R01059, EC 2.7.1.28). Catalysed by triose/dihydroxyacetone kinase / FAD-AMP lyase (cyclizing): 127739369.
* L-Rhamnonate => 2-Dehydro-3-deoxy-L-rhamnonate. L-Rhamnonate <=> 2-Dehydro-3-deoxy-L-rhamnonate + H2O (R03774, EC 4.2.1.90). Catalysed by L-rhamnonate dehydratase: 127707648, 127707886.
* D-Sorbitol <=> D-Fructose. D-Sorbitol + NAD+ <=> D-Fructose + NADH + H+ (R00875, EC 1.1.1.14). Catalysed by L-iditol 2-dehydrogenase: 127702852, 127724172, 127735230.
* D-Sorbitol <=> alpha-D-Glucose. D-Sorbitol + NADP+ <=> alpha-D-Glucose + NADPH + H+ (R01787, EC 1.1.1.21). Catalysed by aldehyde reductase: 127699062, 127705877, 127705879, 127726816.
* alpha-D-Glucose <=> D-Fructose (R00878, EC 5.3.1.5). Catalysed by xylose isomerase: 127732184.
* L-Fucose => L-Fucose 1-phosphate. ATP + L-Fucose <=> ADP + L-Fucose 1-phosphate (R03161, EC 2.7.1.52). Catalysed by fucokinase: 127701270.
* L-Fucose 1-phosphate <=> GDP-L-fucose. GTP + L-Fucose 1-phosphate <=> Diphosphate + GDP-L-fucose (R01951, EC 2.7.7.30). Catalysed by fucose-1-phosphate guanylyltransferase: 127714815.
* L-Fucose => L-Fucono-1,5-lactone. L-Fucose + NAD+ <=> L-Fucono-1,5-lactone + NADH + H+ (R08926, EC 1.1.1.122). Catalysed by D-threo-aldose 1-dehydrogenase: 127704639.
* L-Fuconate => 2-Dehydro-3-deoxy-L-fuconate. L-Fuconate <=> 2-Dehydro-3-deoxy-L-fuconate + H2O (R03688, EC 4.2.1.68). Catalysed by L-fuconate dehydratase: 127712257, 127712272.
* alpha-L-Fucopyranose <=> beta-L-Fucopyranose (R10764, EC 5.1.3.29). Catalysed by L-fucose mutarotase: 127735624.

## Modules complete in this genome
* GDP-L-Fuc biosynthesis, GDP-Man => GDP-L-Fuc (M01016)
* GDP-Man biosynthesis, Man => GDP-Man (M01015)
* GDP-Man biosynthesis, Fru-6P => GDP-Man (M01000)
